AGORA2 Klebsiella oxytoca CAV1374: Terpenoid backbone biosynthesis
Organism: Klebsiella oxytoca CAV1374
15 reactions and 9 genes.
Reactions are grouped by the subsystem they have in other AGORA2 strains.

reaction | equation | compartment | EC | gene rule | PMID
DXPS: 1-deoxy-D-xylulose 5-phosphate synthase | Glyceraldehyde 3-phosphate + H+ + Pyruvate → CO2 + 1-deoxy-D-xylulose 5-phosphate | cytoplasm | 4.1.3.37 | Klebsiella_oxytoca_CAV1374__.RAST.CDS.5148 | -
DXPRIr: 1-deoxy-D-xylulose reductoisomerase, reversible | 1-deoxy-D-xylulose 5-phosphate + H+ + NADPH ⇌ 2-C-methyl-D-erythritol 4-phosphate + NADP+ | cytoplasm | 1.1.1.267 | Klebsiella_oxytoca_CAV1374__.RAST.CDS.5420 | -
MEPCT: 2-C-methyl-D-erythritol 4-phosphate cytidylyltransferase | 2-C-methyl-D-erythritol 4-phosphate + CTP + H+ → 4-(cytidine 5-diphospho)-2-C-methyl-D-erythritol + Diphosphate | cytoplasm | 2.7.7.60 | Klebsiella_oxytoca_CAV1374__.RAST.CDS.1580 | -
CDPMEK: 4-(cytidine 5-diphospho)-2-C-methyl-D-erythritol kinase | 4-(cytidine 5-diphospho)-2-C-methyl-D-erythritol + ATP → 2-phospho-4-(cytidine 5-diphospho)-2-C-methyl-D-erythritol + ADP + H+ | cytoplasm | 2.7.1.148 | Klebsiella_oxytoca_CAV1374__.RAST.CDS.2767 | -
MECDPS: 2-C-methyl-D-erythritol 2,4-cyclodiphosphate synthase | 2-phospho-4-(cytidine 5-diphospho)-2-C-methyl-D-erythritol → 2-C-methyl-D-erythritol 2,4-cyclodiphosphate + CMP | cytoplasm | 4.6.1.12 | Klebsiella_oxytoca_CAV1374__.RAST.CDS.1581 | -
MECDPDH2: 2C-methyl-D-erythritol 2,4 cyclodiphosphate dehydratase | 2-C-methyl-D-erythritol 2,4-cyclodiphosphate + NADH → 1-hydroxy-2-methyl-2-(E)-butenyl 4-diphosphate + H2O + NAD+ | cytoplasm | 1.17.7.1 | Klebsiella_oxytoca_CAV1374__.RAST.CDS.1939 | -
DMPPS: 1-hydroxy-2-methyl-2-(E)-butenyl 4-diphosphate reductase (dmpp) | 1-hydroxy-2-methyl-2-(E)-butenyl 4-diphosphate + H+ + NADH → Dimethylallyl diphosphate + H2O + NAD+ | cytoplasm | 1.17.1.2 | Klebsiella_oxytoca_CAV1374__.RAST.CDS.5617 | -
DMPPS2r: 4-hydroxy-3-methylbut-2-enyl diphosphate reductase (NADP), reversible | 1-hydroxy-2-methyl-2-(E)-butenyl 4-diphosphate + H+ + NADPH ⇌ Dimethylallyl diphosphate + H2O + NADP+ | cytoplasm | 1.17.1.2 | Klebsiella_oxytoca_CAV1374__.RAST.CDS.5617 | -
IPDPS: 1-hydroxy-2-methyl-2-(E)-butenyl 4-diphosphate reductase (ipdp) | 1-hydroxy-2-methyl-2-(E)-butenyl 4-diphosphate + H+ + NADH → H2O + Isopentenyl diphosphate + NAD+ | cytoplasm | 1.17.1.2 | Klebsiella_oxytoca_CAV1374__.RAST.CDS.5617 | -
GGTT: geranylgeranyltranstransferase | 2-trans,6-trans,10-trans-geranylgeranyl diphosphate(3-) + Isopentenyl diphosphate → all-trans-Pentaprenyl diphosphate + Diphosphate | cytoplasm | 2.5.1.81 | Klebsiella_oxytoca_CAV1374__.RAST.CDS.974 | -
PPTT: trans-pentaprenyltranstransferase | Isopentenyl diphosphate + all-trans-Pentaprenyl diphosphate → all-trans-Hexaprenyl diphosphate + Diphosphate | cytoplasm | 2.5.1.90 | Klebsiella_oxytoca_CAV1374__.RAST.CDS.974 | -
HEXTT: trans-hexaprenyltranstransferase | all-trans-Hexaprenyl diphosphate + Isopentenyl diphosphate → all-trans-Heptaprenyl diphosphate + Diphosphate | cytoplasm | 2.5.1.30 | Klebsiella_oxytoca_CAV1374__.RAST.CDS.974 | -
HETT: all-trans-Heptaprenyltransferase | all-trans-Heptaprenyl diphosphate + Isopentenyl diphosphate → all-trans-Octaprenyl diphosphate + Diphosphate | cytoplasm | 2.5.1.90 | Klebsiella_oxytoca_CAV1374__.RAST.CDS.974 | -
IPDPS2: isopentenyl-diphosphateNAD(P)+ oxidoreductase | 1-hydroxy-2-methyl-2-(E)-butenyl 4-diphosphate + H+ + NADPH → H2O + Isopentenyl diphosphate + NADP+ | cytoplasm | 1.17.1.2 | Klebsiella_oxytoca_CAV1374__.RAST.CDS.5617 | -
SDPNPT: solanesyl-diphosphate:4-hydroxybenzoate nonaprenyltransferase | 4-hydroxybenzoate + all-trans-Nonaprenyl diphosphate; solanesyl diphosphate ⇌ Nonaprenyl-4-hydroxybenzoate + Diphosphate | cytoplasm | - | Klebsiella_oxytoca_CAV1374__.RAST.CDS.9 | -

Genes: Klebsiella_oxytoca_CAV1374__.RAST.CDS.2767, Klebsiella_oxytoca_CAV1374__.RAST.CDS.5617, Klebsiella_oxytoca_CAV1374__.RAST.CDS.5420, Klebsiella_oxytoca_CAV1374__.RAST.CDS.5148, Klebsiella_oxytoca_CAV1374__.RAST.CDS.974, Klebsiella_oxytoca_CAV1374__.RAST.CDS.1939, Klebsiella_oxytoca_CAV1374__.RAST.CDS.1581, Klebsiella_oxytoca_CAV1374__.RAST.CDS.1580, Klebsiella_oxytoca_CAV1374__.RAST.CDS.9